One subsystem of AGORA2 Lactobacillus sanfranciscensis TMW 1 2137, a genome-scale metabolic model of Lactobacillus sanfranciscensis TMW 1 2137, version 2.01: 11 reactions and 13 genes.
Reactions are grouped by the subsystem they have in other AGORA2 strains.

1. adenylsuccinate lyase, EC 4.3.2.2
   N6-(1,2-Dicarboxyethyl)-AMP <=> AMP + Fumarate  (cytoplasm)
   Genes: BGL37_RS02885

2. adenylosuccinate lyase, EC 4.3.2.2
   (S)-2-[5-Amino-1-(5-phospho-D-ribosyl)imidazole-4-carboxamido]succinate <=> 5-Amino-1-(5-Phospho-D-ribosyl)imidazole-4-carboxamide + Fumarate  (cytoplasm)
   Genes: BGL37_RS02885

3. Phosphoribosylaminoimidazolecarboxamide Formyltransferase, EC 2.1.2.3
   10-Formyltetrahydrofolate + 5-Amino-1-(5-Phospho-D-ribosyl)imidazole-4-carboxamide <=> 5-Formamido-1-(5-phospho-D-ribosyl)imidazole-4-carboxamide + 5,6,7,8-Tetrahydrofolate  (cytoplasm)
   Genes: BGL37_RS02870 and BGL37_RS02870

4. IMP Cyclohydrolase, EC 2.1.2.3, 3.5.4.10
   H2O + IMP <=> 5-Formamido-1-(5-phospho-D-ribosyl)imidazole-4-carboxamide  (cytoplasm)
   Genes: BGL37_RS02870 and BGL37_RS02870

5. Glutamine Phosphoribosyldiphosphate Amidotransferase, EC 2.4.2.14
   L-glutamine + H2O + 5-Phospho-alpha-D-ribose 1-diphosphate => L-glutamate + Diphosphate + 5-Phospho-beta-D-ribosylamine  (cytoplasm)
   Genes: BGL37_RS02855

6. phosphoribosylglycinamide synthetase, EC 6.3.4.13
   ATP + Glycine + 5-Phospho-beta-D-ribosylamine => ADP + N1-(5-Phospho-D-ribosyl)glycinamide + H+ + phosphate  (cytoplasm)
   Genes: BGL37_RS02875

7. phosphoribosylglycinamide formyltransferase, irreversible, EC 2.1.2.2
   10-Formyltetrahydrofolate + N1-(5-Phospho-D-ribosyl)glycinamide => N2-Formyl-N1-(5-phospho-D-ribosyl)glycinamide + H+ + 5,6,7,8-Tetrahydrofolate  (cytoplasm)
   Genes: BGL37_RS02865

8. Phosphoribosylformylglycinamidine Synthase, EC 6.3.5.3
   ATP + N2-Formyl-N1-(5-phospho-D-ribosyl)glycinamide + L-glutamine + H2O => ADP + 2-(Formamido)-N1-(5-phospho-D-ribosyl)acetamidine + L-glutamate + H+ + phosphate  (cytoplasm)
   Genes: BGL37_RS02850 and BGL37_RS02845 and BGL37_RS02840

9. phosphoribosylaminoimidazole synthase, EC 6.3.3.1
   ATP + 2-(Formamido)-N1-(5-phospho-D-ribosyl)acetamidine => ADP + 5-amino-1-(5-phospho-D-ribosyl)imidazole + 2 H+ + phosphate  (cytoplasm)
   Genes: BGL37_RS02860

10. Phosphoribosylaminoimidazole carboxylase, EC 4.1.1.21
   5-amino-1-(5-phospho-D-ribosyl)imidazole + ATP + Bicarbonate => 5-amino-1-(5-phospho-D-ribosyl)imidazole-4-carboxylate + ADP + H+ + phosphate  (cytoplasm)
   Genes: (BGL37_RS02830 or BGL37_RS03945) and BGL37_RS02825

11. phosphoribosylaminoimidazolesuccinocarboxamide synthase, EC 6.3.2.6
   5-amino-1-(5-phospho-D-ribosyl)imidazole-4-carboxylate + L-aspartate + ATP => (S)-2-[5-Amino-1-(5-phospho-D-ribosyl)imidazole-4-carboxamido]succinate + ADP + H+ + phosphate  (cytoplasm)
   Genes: BGL37_RS02835

Genes: BGL37_RS02885, BGL37_RS02870, BGL37_RS02830, BGL37_RS03945, BGL37_RS02825, BGL37_RS02865, BGL37_RS02855, BGL37_RS02875, BGL37_RS02860, BGL37_RS02835, BGL37_RS02850, BGL37_RS02845, BGL37_RS02840

Subsystem: Purine synthesis